EMBL GEMs Salisaeta longa DSM 21114: Aromatic Compound degradation
Organism: Salisaeta longa DSM 21114
3 reactions and 1 gene.
The model file names no subsystems; reactions are grouped by the subsystem or pathway that their identifiers have in BiGG, VMH, KEGG or MetaCyc, so a group may be only a fragment of its pathway.

reaction | equation | compartment | EC | gene rule | PMID
BSCT: Benzoylsuccinyl-CoA thiolase | CoA + 4 H+ + O-Succinylbenzoyl-CoA <=> Succinyl-CoA + Benzoyl-CoA | cytosol | - | - | -
SUCBZT1: Succinyl:benzoate CoA transferase | 4 H+ + Succinyl-CoA + Benzoate <=> Succinate + Benzoyl-CoA | cytosol | - | WP_022836105.1 | -
SUCBZT2: Succinyl:4-hydroxybenzoate CoA transferase | 4-Hydroxybenzoate + Succinyl-CoA <=> Succinate + 4 hydroxybenoyl CoA | cytosol | - | WP_022836105.1 | -